Pathway: Taurine and hypotaurine metabolism - Sander lucioperca (pikeperch)
KEGG pathway sluc00430
Organism: Sander lucioperca (pikeperch) (Eukaryotes > Animals > Fishes > other Teleostei)
Genes are placed on KEGG's reference pathway by orthology. The organism may not use every step.
Class: Metabolism > Metabolism of other amino acids

Reactions:
- L-Cysteine => 3-Sulfino-L-alanine. L-Cysteine + Oxygen <=> 3-Sulfino-L-alanine (R00893, EC 1.13.11.20). Catalysed by cysteine dioxygenase: cdo1 (116054151).
- L-Cysteate => Taurine. L-Cysteate <=> Taurine + CO2 (R01682, EC 4.1.1.15, 4.1.1.29). Catalysed by glutamate decarboxylase: gad3 (116043911), 116055108, gad2 (116048570), 116048647; sulfinoalanine decarboxylase / aspartate 1-decarboxylase: csad (116038444).
- Taurine => 5-L-Glutamyl-taurine. (5-L-Glutamyl)-peptide + Taurine <=> Peptide + 5-L-Glutamyl-taurine (R01687, EC 2.3.2.2). Catalysed by gamma-glutamyltranspeptidase / glutathione hydrolase: 116065333, 116062053, 116039160; gamma-glutamyltranspeptidase / glutathione hydrolase / leukotriene-C4 hydrolase: ggt1a (116050581), ggt5a (116050585), ggt5b (116035016), ggt1b (116035163).
- Taurine => Taurocholate. Choloyl-CoA + Taurine <=> CoA + Taurocholate (R03720, EC 2.3.1.65). Catalysed by bile acid-CoA:amino acid N-acyltransferase: 116066678.
- 3-Sulfino-L-alanine => Hypotaurine. 3-Sulfino-L-alanine <=> Hypotaurine + CO2 (R02466, EC 4.1.1.15, 4.1.1.29). Catalysed by glutamate decarboxylase: gad3, 116055108, gad2, 116048647; sulfinoalanine decarboxylase / aspartate 1-decarboxylase: csad.
- Hypotaurine => Taurine. Hypotaurine + NADPH + H+ + Oxygen <=> Taurine + NADP+ + H2O (R12959, EC 1.8.1.-). Catalysed by dimethylaniline monooxygenase (N-oxide forming) / hypotaurine monooxygenase: 116058975.
- Cysteamine => Hypotaurine. Cysteamine + Oxygen <=> Hypotaurine (R02467, EC 1.13.11.19). Catalysed by cysteamine dioxygenase: adoa (116067511), adob (116056395).

Compounds on the reference map, across all species:
Pyruvate; Acetyl-CoA; L-Glutamate; 2-Oxoglutarate; Acetate; L-Alanine; Acetaldehyde; Sulfite; L-Cysteine; Acetyl phosphate; Taurine; L-Cysteate; Hypotaurine; Sulfoacetaldehyde; 3-Sulfino-L-alanine; Cysteamine; Taurocyamine; N-Phosphotaurocyamine; Taurocholate; 2-Hydroxyethanesulfonate; 5-L-Glutamyl-taurine; Aminoacetaldehyde; Sulfoacetate; Sulfoacetyl-CoA

Related pathways:
- Cysteine and methionine metabolism; Glutathione metabolism; Pyruvate metabolism; Sulfur metabolism
